Organism: Desulfomicrobium orale DSM 12838. Proteins placed by automatic annotation (unreviewed entries).

Sub-pathway: chorismate from D-erythrose 4-phosphate and phosphoenolpyruvate
Step 4 of 7: shikimate dehydrogenase (NADP(+)) (EC 1.1.1.25). Genes: aroE (AXF15_11110, A0A0X8JSK1)
  shikimate + NADP(+) = 3-dehydroshikimate + NADPH + H(+) [RHEA:17737]
Step 5 of 7: shikimate kinase (EC 2.7.1.71). Genes: aroK (AXF15_06845, A0A0X8JQ05), aroK (AXF15_07065, A0A120KNV1)
  shikimate + ATP = 3-phosphoshikimate + ADP + H(+) [RHEA:13121]
Step 6 of 7: 3-phosphoshikimate 1-carboxyvinyltransferase (EC 2.5.1.19). Genes: aroA (AXF15_05880, A0A0X8JPW6)
  3-phosphoshikimate + phosphoenolpyruvate = 5-O-(1-carboxyvinyl)-3-phosphoshikimate + phosphate [RHEA:21256]
Step 7 of 7: chorismate synthase (EC 4.2.3.5). Genes: aroC (AXF15_05720, A0A109W6P9)
  5-O-(1-carboxyvinyl)-3-phosphoshikimate = chorismate + phosphate [RHEA:21020]

Pathway: chorismate biosynthesis (metabolic intermediate biosynthesis) in Desulfomicrobium orale DSM 12838.
